dTDP-L-rhamnose biosynthesis

Organism: Zea mays CML69
Source: MaizeGDB_E2P2_CML69 E2P2 pathway table (computationally predicted pathway/genome database)

Identifier: DTDPRHAMSYN-PWY
Pathway class: dTDP-sugar Biosynthesis
Evidence in the reference record: experimental

Summary (from the reference record of this pathway):
β-L-rhamnopyranose is a deoxysugar that functions as a building block of the glycan component of the lipopolysaccharide present in ECA, the enterobacterial common antigen, and of the O-antigens of many bacterial species [PMID 11114506, 14670712]. L-rhamnose is also a component of the plant cell wall pectic polysaccharides rhamnogalacturonan type I and rhamnogalacturonan type II and is present in diverse plant secondary metabolites including anthocyanins, flavonoids and triterpenoids. L-rhamnose has also been observed in archaebacteria. For example, it is the terminal saccharide of the tetrasaccharide attached to the surface (S)-layer glycoprotein Asn-498 of the halophilic archaeon Haloferax volcanii [PMID 22029420, 24194539, 24831810]. Some bacteria such as the actinomycete Saccharopolyspora spinosa also utilize β-L-rhamnopyranose as a component of secondary metabolites (see spinosyn A biosynthesis for an example) [PMID 11544225] [PMID 19126547]. Like most deoxysugars, β-L-rhamnopyranose is synthesized in the activated form of a nucleotide sugar - dTDP-β-L-rhamnose. However, at least in some plants, such as mung bean (Vigna radiata), both dTDP-β-L-rhamnose and UDP-β-L-rhamnose act as sugar donors for the rhamnosylation of flavonoids [PMID 13864832]. Biosynthesis starts with α-D-glucopyranose 1-phosphate, which is activated by dTTP and converted to dTDP-4-dehydro-6-deoxy-α-D-glucopyranose in two steps. The first enzyme of the pathway, RmlA (RfbA) (EC 2.7.7.24), catalyzes the transfer of a thymidylmonophosphate nucleotide to α-D-glucopyranose 1-phosphate [PMID 11053865]. The second enzyme, RmlB (EC 4.2.1.46), catalyzes the oxidation of the C4 hydroxyl group of the sugar, followed by dehydration [PMID 10666612, 11243820]. These two steps are common in the synthesis of many modified sugars used for O-antigen synthesis (see superpathway of dTDP-glucose-derived O-antigen building blocks biosynthesis). dTDP-4-dehydro-6-deoxy-α-D-glucopyranose is then converted to dTDP-4-dehydro-β-L-rhamnose by the action of RmlC (EC 5.1.3.13) [PMID 10089454, 10802738]. In most organisms this enzyme only participates in β-L-rhamnopyranose production, although in some streptomyces species it also participates in synthesis of dTDP-4-O-demethyl-β-L-noviose (see dTDP-4-O-demethyl-β-L-noviose biosynthesis) [PMID 15752721]. The final enzyme of this pathway, EC 1.1.1.133, dTDP-4-dehydrorhamnose reductase, reduces the carbon at the 4th position, resulting in β-L-rhamnopyranose [PMID 10666586]. The pathway is ubiquitous and highly conserved in both Gram-positive and Gram-negative bacteria. It is also found in plants, fungi, and lower eukaryotes [PMID 27009306]. The last two enzymatic activities (epimerase and reductase) are performed in plants by one bifunctional enzyme, NRS/ER [PMID 15020741].

Steps:
1. D-glucopyranose 6-phosphate <=> α-D-glucopyranose 1-phosphate (EC 5.4.2.2; PHOSPHOGLUCMUT-RXN)
   enzyme: phosphoglucomutase (alpha-D-glucose-1,6-bisphosphate-dependent), encoded by Zm00020ab055600, Zm00020ab161490, Zm00020ab219220, Zm00020ab262810, Zm00020ab310480, Zm00020ab312970
2. dTTP + α-D-glucopyranose 1-phosphate + H+ => dTDP-α-D-glucose + diphosphate (EC 2.7.7.24; DTDPGLUCOSEPP-RXN)
   no enzyme is linked to this step in the database
3. dTDP-α-D-glucose => H2O + dTDP-4-dehydro-6-deoxy-α-D-glucopyranose (EC 4.2.1.46; DTDPGLUCDEHYDRAT-RXN)
   enzyme: dTDP-glucose 4,6-dehydratase, encoded by Zm00020ab265570
4. dTDP-4-dehydro-6-deoxy-α-D-glucopyranose => dTDP-4-dehydro-β-L-rhamnose (EC 5.1.3.13; DTDPDEHYDRHAMEPIM-RXN)
   enzyme: dTDP-4-dehydrorhamnose 3,5-epimerase, encoded by Zm00020ab253910
5. dTDP-4-dehydro-β-L-rhamnose + NADPH + H+ => dTDP-β-L-rhamnose + NADP+ (EC 1.1.1.133; DTDPDEHYRHAMREDUCT-RXN)
   enzyme: dTDP-4-dehydrorhamnose reductase, encoded by Zm00020ab253910

Genes (8): Zm00020ab055600, Zm00020ab161490, Zm00020ab219220, Zm00020ab262810, Zm00020ab310480, Zm00020ab312970, Zm00020ab265570, Zm00020ab253910
